Organism: Hyaloscypha bicolor E. Proteins placed by automatic annotation (unreviewed entries).

Sub-pathway: GMP from XMP (L-Gln route)
Step 1 of 1: GMP synthase (glutamine-hydrolyzing) (EC 6.3.5.2). Genes: K444DRAFT_344331 (A0A2J6THU1)
  XMP + L-glutamine + ATP + H2O = GMP + L-glutamate + AMP + diphosphate + 2 H(+) [RHEA:11680]

Pathway: GMP biosynthesis (purine metabolism) in Hyaloscypha bicolor E.
